# renal hypertension

Organism: Mus musculus
Source: Rat Genome Database disease ontology annotations
Evidence codes: ISO sequence orthology

Persistent high BLOOD PRESSURE due to KIDNEY DISEASES, such as those involving the renal parenchyma, the renal vasculature, or tumors that secrete RENIN.

Genes annotated directly (23):
- Hspa8 (heat shock protein family A (Hsp70) member 8): ISO PMID:21475814
- Cdkn1a (cyclin dependent kinase inhibitor 1A): ISO PMID:17439406
- Il6 (interleukin 6): ISO PMID:22188107
- Timp4 (tissue inhibitor of metalloproteinase 4): ISO PMID:12923405
- Crp (C-reactive protein, pentraxin-related): ISO PMID:22188107
- Mir214 (microRNA 214): ameliorates, ISO PMID:30049682
- Mmp7 (matrix metallopeptidase 7): ISO PMID:12923405
- Cyp2c66 (cytochrome P450, family 2, subfamily c, polypeptide 66): ISO PMID:20495177
- Nos2 (nitric oxide synthase 2, inducible): ISO PMID:20360752
- Cyp2j9 (cytochrome P450, family 2, subfamily j, polypeptide 9): ISO PMID:10779386; ISO PMID:20495177
- Cyp2j6 (cytochrome P450, family 2, subfamily j, polypeptide 6): ISO PMID:10779386; ISO PMID:20495177
- Myh9 (myosin, heavy polypeptide 9, non-muscle): ISO from CTD PMID:18794856
- Nppb (natriuretic peptide type B): ISO PMID:12697975; ISO PMID:20139323; ISO PMID:22188107
- mt-Nd1 (NADH dehydrogenase 1, mitochondrial): ISO PMID:18194667
- Cyp2c29 (cytochrome P450, family 2, subfamily c, polypeptide 29): ISO PMID:20495177
- Mmp2 (matrix metallopeptidase 2): ISO PMID:12923405
- Tnf (tumor necrosis factor): ISO PMID:22188107
- Agt (angiotensinogen): ISO from CTD PMID:8763405
- Mmp9 (matrix metallopeptidase 9): ISO PMID:12923405
- Hmox1 (heme oxygenase 1): ISO PMID:16316349
- Nos3 (nitric oxide synthase 3, endothelial cell): ISO PMID:20938214
- Nppa (natriuretic peptide type A): ISO PMID:12697975; ISO PMID:15241786; ISO PMID:20139323; 1 more
- Agtr1a (angiotensin II receptor, type 1a): ISO PMID:7591011

Further genes annotated to more specific terms (67):
Ace, Ace2, Acta2, Adm, Adrb1, Agtr1b, Agtr2, Alox5, Alpk1, Avpr1a, Calca, Camk2d, Cat, Ccnd2, Cd46, Cfi, Cfl1, Cma1, Col1a1, Col3a1, Col4a5, Cxcl10, Cxcl12, Cxcr3, Cxcr4,
Dyrk1a, Eif4g2, Fgf2, Fn1, G6pdx, Gja1, Gja5, Havcr1, Hdac8, Hipk2, Hnf1b, Hp, Kcna1, Lama2, Lcn2, Ltb4r1, Map3k7, Mpo, Mthfr, Nherf1, Nos1, Pcnt, Pdgfa, Pkd1, Postn,
Ppara, Prkg2, Prl, Ptgds, Ptger3, Ptgs1, Rag1, Rela, Ren1, S100a4, Shc1, Sirt6, Slc9a1, Slc9a3, Spp1, Srsf1, Tgfb1

Identifier: DOID:1073
Parent terms: is a secondary hypertension; is a kidney disease
Child terms with annotated genes: malignant hypertensive renal disease (3); benign hypertensive renal disease (1); nephrosclerosis (22); renovascular hypertension (38); Renoprival Hypertension (1); Hypertensive Nephropathy (13)
